Nucleotide metabolism > purines > GMP biosynthesis > AMP deaminase activities
Dioscorea dumetorum, MapMan bin assignment (PLAZA 5.0)

Identifier: 6.1.2.1
Parent bin: Nucleotide metabolism > purines > GMP biosynthesis
Child terms with annotated genes: Nucleotide metabolism > purines > GMP biosynthesis > AMP deaminase activities > membrane-associated AMP deaminase (FAC1) (3); Nucleotide metabolism > purines > GMP biosynthesis > AMP deaminase activities > N6-methylated-AMP deaminase (MAPDA/ADAL) (1)

Nucleotide metabolism > purines > GMP biosynthesis > AMP deaminase activities > membrane-associated AMP deaminase (FAC1) (3):
- DDU059G0370
- DDU745G0011
- DDU182G0013

Nucleotide metabolism > purines > GMP biosynthesis > AMP deaminase activities > N6-methylated-AMP deaminase (MAPDA/ADAL) (1):
DDU693G0466
